Protein ubiquitination in Acromyrmex charruanus

Class: Protein modification. Proteins placed by automatic annotation (unreviewed entries).

Member: non-specific serine/threonine protein kinase (EC 2.7.11.1). Genes: Mahj (G6Z76_0010143, A0A836K8U3)
  L-seryl-[protein] + ATP = O-phospho-L-seryl-[protein] + ADP + H(+) [RHEA:17989]
  L-threonyl-[protein] + ATP = O-phospho-L-threonyl-[protein] + ADP + H(+) [RHEA:46608]
Other members. Genes: Klhl5 (G6Z76_0002684, A0A836FA18), Cblbb (G6Z76_0005569, A0A836FAT2), Mib1_1 (G6Z76_0013324, A0A836FBS5), Fbxo32 (G6Z76_0000995, A0A836FD21), Rad18 (G6Z76_0013967, A0A836FP39), Sh3rf3 (G6Z76_0006234, A0A836FPJ7), Mib2 (G6Z76_0007555, A0A836FPU7), Cbl (G6Z76_0005567, A0A836FS15), Kel (G6Z76_0010740, A0A836FS78), Ubr2 (G6Z76_0004541, A0A836FSJ5), Ube4b (G6Z76_0011808, A0A836FSP0), Prkn (G6Z76_0013892, A0A836FWD7), Dx (G6Z76_0003868, A0A836FX63), Ipp (G6Z76_0011139, A0A836FYK9), Keap1 (G6Z76_0012671, A0A836G2U1), Uhrf1 (G6Z76_0012738, A0A836G2V4), Siah1 (G6Z76_0006098, A0A836G4K4), Mylip (G6Z76_0008954, A0A836G944), Hectd1_1 (G6Z76_0012504, A0A836G9D4), Hectd1_0 (G6Z76_0012503, A0A836GAA4), Trip12 (G6Z76_0000684, A0A836GAB9), Ubr3 (G6Z76_0003927, A0A836GAK8), Huwe1 (G6Z76_0013014, A0A836GB38), Rnf185 (G6Z76_0009151, A0A836GD63), Smurf (G6Z76_0008116, A0A836GDW6), Nedd4 (G6Z76_0004116, A0A836GFA5), Dbo (G6Z76_0008059, A0A836GGE3), Ltn1 (G6Z76_0014456, A0A836GJ88), Bre1 (G6Z76_0010002, A0A836GJL2), Fbxo43 (G6Z76_0010884, A0A836GJV4), Uba1 (G6Z76_0004916, A0A836GL54), Rnf146 (G6Z76_0013092, A0A836K388), Ube4a (G6Z76_0003479, A0A836K3H0), Rnf2 (G6Z76_0012761, A0A836K441), Fsn (G6Z76_0009413, A0A836K4B1), Rnf41 (G6Z76_0003489, A0A836K4N2), Herc2 (G6Z76_0000555, A0A836K513), Klhl10_0 (G6Z76_0002770, A0A836K5S7), Su(dx) (G6Z76_0009072, A0A836K6S5), Hecw2 (G6Z76_0009161, A0A836K6U9), Cbll1 (G6Z76_0010495, A0A836K7B2), Syvn1a (G6Z76_0002231, A0A836K7Q6), Prpf19 (G6Z76_0009119, A0A836K7W2)
